Cytoskeleton organisation > microfilament network > actin polymerisation > actin capping protein heterodimer
Chenopodium quinoa, MapMan bin assignment (PLAZA 5.0)

Identifier: 20.2.2.7
Parent bin: Cytoskeleton organisation > microfilament network > actin polymerisation
Child terms with annotated genes: Cytoskeleton organisation > microfilament network > actin polymerisation > actin capping protein heterodimer > component alpha (2); Cytoskeleton organisation > microfilament network > actin polymerisation > actin capping protein heterodimer > component beta (3)

Cytoskeleton organisation > microfilament network > actin polymerisation > actin capping protein heterodimer > component alpha (2):
AUR62005207, LOC110736852

Cytoskeleton organisation > microfilament network > actin polymerisation > actin capping protein heterodimer > component beta (3):
- AUR62022308
- LOC110704190 (probable F-actin-capping protein subunit beta)
- LOC110707573 (probable F-actin-capping protein subunit beta)
